Pathway: O-Antigen repeat unit biosynthesis - Microbacterium testaceum
KEGG pathway mts00542
Organism: Microbacterium testaceum (Prokaryotes > Bacteria > Actinomycetota > Microbacterium)
Projected from a reference pathway through KEGG orthologs, so not all of it need apply to this organism.
Class: Metabolism > Glycan biosynthesis and metabolism

O-antigen is a repetitive glycan polymer synthesized as the most variable part in the lipopolysaccharide (LPS) biosynthesis (map00541). Structural diversity of O-antigen repeat units results from genetic diversity as summarized here for completely sequenced Escherichia coli genomes, many of which are for pathogenic strains.

Genes:
* MTES_0419: UDP-N-acetylmuramyl pentapeptide phosphotransferase/UDP-N-acetylglucosamine-1-phosphate transferase [K02851; EC 2.7.8.33, 2.7.8.35]
